MapMan bin: Protein modification > phosphorylation > TKL protein kinase superfamily (part 1 of 2)
Species: Setaria viridis
Database: MapMan bin assignment (PLAZA 5.0)
Identifier: 18.4.1
Parent bin: Protein modification > phosphorylation
Child terms with annotated genes: Protein modification > phosphorylation > TKL protein kinase superfamily > protein kinase (LRR-I) (6); Protein modification > phosphorylation > TKL protein kinase superfamily > LRR-X protein kinase families (25); Protein modification > phosphorylation > TKL protein kinase superfamily > protein kinase (LRR-XI) (26); Protein modification > phosphorylation > TKL protein kinase superfamily > protein kinase (LRR-XII) (56); Protein modification > phosphorylation > TKL protein kinase superfamily > LRR-XIII protein kinase families (6); Protein modification > phosphorylation > TKL protein kinase superfamily > protein kinase (LRR-XIV) (3); Protein modification > phosphorylation > TKL protein kinase superfamily > protein kinase (LRR-XV) (12); Protein modification > phosphorylation > TKL protein kinase superfamily > protein kinase (CrlRLK1) (16); Protein modification > phosphorylation > TKL protein kinase superfamily > protein kinase (DUF26) (40); Protein modification > phosphorylation > TKL protein kinase superfamily > protein kinase (Extensin) (7); Protein modification > phosphorylation > TKL protein kinase superfamily > protein kinase (L-lectin) (52); Protein modification > phosphorylation > TKL protein kinase superfamily > protein kinase (LRR-II) (13); Protein modification > phosphorylation > TKL protein kinase superfamily > protein kinase (LRK10-1-like) (5); Protein modification > phosphorylation > TKL protein kinase superfamily > protein kinase (LysM) (10); Protein modification > phosphorylation > TKL protein kinase superfamily > protein kinase (PERK) (12); Protein modification > phosphorylation > TKL protein kinase superfamily > protein kinase (RKF3) (3); Protein modification > phosphorylation > TKL protein kinase superfamily > G-Lectin protein kinase families (75); Protein modification > phosphorylation > TKL protein kinase superfamily > protein kinase (WAK/WAKL) (103); Protein modification > phosphorylation > TKL protein kinase superfamily > protein kinase (Crinkly-like) (6); Protein modification > phosphorylation > TKL protein kinase superfamily > protein kinase (C-Lectin) (1); Protein modification > phosphorylation > TKL protein kinase superfamily > protein kinase (Thaumatin) (1); Protein modification > phosphorylation > TKL protein kinase superfamily > URK kinase families (3); Protein modification > phosphorylation > TKL protein kinase superfamily > protein kinase (LRR-III) (34); Protein modification > phosphorylation > TKL protein kinase superfamily > protein kinase (MAP3K-RAF) (46); Protein modification > phosphorylation > TKL protein kinase superfamily > MLK protein kinase families (4); Protein modification > phosphorylation > TKL protein kinase superfamily > protein kinase (PERK-related) (2); Protein modification > phosphorylation > TKL protein kinase superfamily > receptor-like protein kinase (RLCK-II) (1); Protein modification > phosphorylation > TKL protein kinase superfamily > receptor-like protein kinase (RLCK-IV) (6); Protein modification > phosphorylation > TKL protein kinase superfamily > receptor-like protein kinase (RLCK-V) (12); Protein modification > phosphorylation > TKL protein kinase superfamily > receptor-like protein kinase (RLCK-VI) (8); Protein modification > phosphorylation > TKL protein kinase superfamily > RLCK-VII receptor-like protein kinase families (49); Protein modification > phosphorylation > TKL protein kinase superfamily > RLCK-VIII receptor-like protein kinase families (13); Protein modification > phosphorylation > TKL protein kinase superfamily > RLCK-IX receptor-like protein kinase families (22); Protein modification > phosphorylation > TKL protein kinase superfamily > protein kinase (LRR-IV) (3); Protein modification > phosphorylation > TKL protein kinase superfamily > receptor-like protein kinase (RLCK-X) (3); Protein modification > phosphorylation > TKL protein kinase superfamily > receptor-like protein kinase (RLCK-XI) (2); Protein modification > phosphorylation > TKL protein kinase superfamily > receptor-like protein kinase (RLCK-XII) (5); Protein modification > phosphorylation > TKL protein kinase superfamily > receptor-like protein kinase (RLCK-XIII) (5); Protein modification > phosphorylation > TKL protein kinase superfamily > receptor-like protein kinase (RLCK-XV) (4); Protein modification > phosphorylation > TKL protein kinase superfamily > receptor-like protein kinase (RLCK-Os) (5); Protein modification > phosphorylation > TKL protein kinase superfamily > protein kinase (DLSV) (23); Protein modification > phosphorylation > TKL protein kinase superfamily > protein kinase (LRR-V) (8); Protein modification > phosphorylation > TKL protein kinase superfamily > LRR-VI protein kinase families (13); Protein modification > phosphorylation > TKL protein kinase superfamily > protein kinase (LRR-VII) (8); Protein modification > phosphorylation > TKL protein kinase superfamily > LRR-VIII protein kinase families (20); Protein modification > phosphorylation > TKL protein kinase superfamily > protein kinase (LRR-IX) (3)

Protein modification > phosphorylation > TKL protein kinase superfamily > protein kinase (LRR-I) (6):
- LOC117843203 (nodulation receptor kinase)
- LOC117853103 (calcium/calmodulin-regulated receptor-like kinase 2)
- LOC117855050 (probable LRR receptor-like serine/threonine-protein kinase At1g67720)
- LOC117859869 (calcium/calmodulin-regulated receptor-like kinase 1)
- LOC117863564 (probable LRR receptor-like serine/threonine-protein kinase At1g67720)
- LOC117867015 (probable LRR receptor-like serine/threonine-protein kinase At1g67720)

Protein modification > phosphorylation > TKL protein kinase superfamily > LRR-X protein kinase families (25):
LOC117845091, LOC117849681, LOC117863214, LOC117847964, LOC117844946, LOC117859740, LOC117860970, Sevir.1G083600, LOC140222027, LOC117835347, LOC117865510, LOC117848768, LOC117851517, LOC117857686, Sevir.1G083100, LOC117856790, LOC117833126, LOC117842994, LOC117841983, LOC117844741, Sevir.1G083400, LOC117864081, LOC117835550, LOC117866640, LOC117852596

Protein modification > phosphorylation > TKL protein kinase superfamily > protein kinase (LRR-XI) (26):
- LOC117833597 (uncharacterized LOC117833597)
- LOC117834256 (uncharacterized LOC117834256)
- LOC117837697 (uncharacterized LOC117837697)
- LOC117838796 (uncharacterized LOC117838796)
- LOC117839363 (uncharacterized LOC117839363)
- LOC117841621 (uncharacterized LOC117841621)
- LOC117842488 (uncharacterized LOC117842488)
- LOC117842544 (uncharacterized LOC117842544)
- LOC117842959 (uncharacterized LOC117842959)
- LOC117843651 (uncharacterized LOC117843651)
- LOC117844816 (uncharacterized LOC117844816)
- LOC117848361 (uncharacterized LOC117848361)
- LOC117849412 (uncharacterized LOC117849412)
- LOC117850052 (uncharacterized LOC117850052)
- LOC117850684 (uncharacterized LOC117850684)
- LOC117851318 (leucine-rich repeat receptor-like kinase protein THICK TASSEL DWARF1)
- LOC117854181 (uncharacterized LOC117854181)
- LOC117856553 (uncharacterized LOC117856553)
- LOC117857030 (uncharacterized LOC117857030)
- LOC117859225 (uncharacterized LOC117859225)
- LOC117859979 (uncharacterized LOC117859979)
- LOC117861017 (uncharacterized LOC117861017)
- LOC117862705 (uncharacterized LOC117862705)
- LOC117863570 (uncharacterized LOC117863570)
- LOC117863956 (uncharacterized LOC117863956)
- LOC117866713 (uncharacterized LOC117866713)

Protein modification > phosphorylation > TKL protein kinase superfamily > protein kinase (LRR-XII) (56):
LOC117833434 LOC117833576 LOC117833611 LOC117833751 LOC117834113 LOC117834203 LOC117834209 LOC117834537 LOC117835244 LOC117837927 LOC117842283 LOC117844945 LOC117845397 LOC117845836 LOC117845943 LOC117847436 LOC117848721 LOC117849929 LOC117850211 LOC117850212 LOC117850569 LOC117851294 LOC117851919 LOC117851977 LOC117852430
LOC117853101 LOC117853170 LOC117854312 LOC117855044 LOC117858531 LOC117859026 LOC117859879 LOC117860564 LOC117860633 LOC117860660 LOC117860671 LOC117860757 LOC117860856 LOC117862012 LOC117863025 LOC117863500 LOC117864752 LOC117865667 LOC117866529 LOC117866904 LOC117866943 LOC117867111 LOC117867112 LOC140222521 LOC140222523
Sevir.1G036307 Sevir.1G237000 Sevir.5G284100 Sevir.6G126800 Sevir.9G035200 Sevir.9G300300

Protein modification > phosphorylation > TKL protein kinase superfamily > LRR-XIII protein kinase families (6):
- LOC117854763 (receptor-like serine/threonine-protein kinase At1g78530)
- LOC117853028 (LRR receptor-like serine/threonine-protein kinase SIK1)
- LOC117850948 (LRR receptor-like serine/threonine-protein kinase FEI 1)
- LOC117852849 (LRR receptor-like serine/threonine-protein kinase ER1)
- LOC117840131 (LRR receptor-like serine/threonine-protein kinase ER2)
- LOC117838755 (LRR receptor-like serine/threonine-protein kinase FEI 1)

Protein modification > phosphorylation > TKL protein kinase superfamily > protein kinase (LRR-XIV) (3):
LOC117838904 LOC117837698 LOC117846256

Protein modification > phosphorylation > TKL protein kinase superfamily > protein kinase (LRR-XV) (12):
- LOC117838165 (uncharacterized LOC117838165)
- LOC117840031 (LRR receptor-like serine/threonine-protein kinase RPK2)
- LOC117843416 (LRR receptor-like serine/threonine-protein kinase RPK2)
- LOC117845462 (uncharacterized LOC117845462)
- LOC117847894 (uncharacterized LOC117847894)
- LOC117851304 (uncharacterized LOC117851304)
- LOC117851535 (uncharacterized LOC117851535)
- LOC117852364 (uncharacterized LOC117852364)
- LOC117855722 (uncharacterized LOC117855722)
- LOC117857274 (LRR receptor-like serine/threonine-protein kinase RPK2)
- LOC117858002 (uncharacterized LOC117858002)
- LOC117859352 (uncharacterized LOC117859352)

Protein modification > phosphorylation > TKL protein kinase superfamily > protein kinase (CrlRLK1) (16):
- LOC117835077 (receptor-like protein kinase HERK 1)
- LOC117835351 (probable receptor-like protein kinase At5g61350)
- LOC117837017 (receptor like protein kinase S.2)
- LOC117837831 (receptor-like protein kinase FERONIA)
- LOC117840149 (probable receptor-like protein kinase At5g24010)
- LOC117845878 (probable receptor-like protein kinase At1g30570)
- LOC117849445 (receptor-like protein kinase FERONIA)
- LOC117849972 (receptor-like protein kinase HERK 1)
- LOC117850441 (receptor-like protein kinase ANXUR1)
- LOC117852419 (probable receptor-like protein kinase At2g21480)
- LOC117857853 (receptor-like protein kinase HERK 1)
- LOC117863662 (receptor-like protein kinase HERK 1)
- LOC117863667 (receptor-like protein kinase HERK 1)
- LOC117864411 (probable receptor-like protein kinase At1g30570)
- Sevir.3G296800
- Sevir.5G059300

Protein modification > phosphorylation > TKL protein kinase superfamily > protein kinase (DUF26) (40):
- LOC117854818 (cysteine-rich receptor-like protein kinase 6)
- LOC117847068 (cysteine-rich receptor-like protein kinase 2)
- LOC117855575 (cysteine-rich receptor-like protein kinase 6)
- LOC117835162 (cysteine-rich receptor-like protein kinase 2)
- LOC117836721 (cysteine-rich receptor-like protein kinase 10)
- LOC117842881 (cysteine-rich receptor-like protein kinase 10)
- LOC117839686 (cysteine-rich receptor-like protein kinase 10)
- LOC117861580 (cysteine-rich receptor-like protein kinase 15)
- LOC117845491 (putative cysteine-rich receptor-like protein kinase 20)
- LOC117833027 (cysteine-rich receptor-like protein kinase 15)
- LOC117857399 (cysteine-rich receptor-like protein kinase 34)
- LOC117844760 (cysteine-rich receptor-like protein kinase 6)
- LOC117842733 (cysteine-rich receptor-like protein kinase 15)
- Sevir.5G192300
- LOC117847510 (L-type lectin-domain containing receptor kinase IX.1)
- LOC117866860 (cysteine-rich receptor-like protein kinase 10)
- LOC117847511 (L-type lectin-domain containing receptor kinase IX.1)
- LOC117843119 (cysteine-rich receptor-like protein kinase 6)
- LOC117856341 (cysteine-rich receptor-like protein kinase 2)
- Sevir.3G200800
- LOC117859627 (cysteine-rich receptor-like protein kinase 15)
- LOC117850494 (L-type lectin-domain containing receptor kinase IX.1)
- LOC117858861 (cysteine-rich receptor-like protein kinase 15)
- LOC117845492 (cysteine-rich receptor-like protein kinase 25)
- LOC117845217 (cysteine-rich receptor-like protein kinase 10)
- LOC140221726 (cysteine-rich receptor-like protein kinase 6)
- LOC117844417 (uncharacterized LOC117844417)
- Sevir.2G352400
- LOC117856340 (cysteine-rich receptor-like protein kinase 2)
- LOC117845490 (cysteine-rich receptor-like protein kinase 19)
- LOC117844761 (cysteine-rich receptor-like protein kinase 6)
- LOC117847885 (cysteine-rich receptor-like protein kinase 15)
- LOC117847364 (uncharacterized LOC117847364)
- LOC117836931 (cysteine-rich receptor-like protein kinase 10)
- LOC117849431 (L-type lectin-domain containing receptor kinase IX.1)
- LOC117840855 (cysteine-rich receptor-like protein kinase 6)
- LOC117844759 (cysteine-rich receptor-like protein kinase 10)
- Sevir.3G083300
- LOC117838498 (cysteine-rich receptor-like protein kinase 10)
- LOC117845218 (cysteine-rich receptor-like protein kinase 10)

Protein modification > phosphorylation > TKL protein kinase superfamily > protein kinase (Extensin) (7):
LOC117857318, LOC117841544, LOC117863335, LOC117846934, LOC117848295, LOC117858942, LOC117854505

Protein modification > phosphorylation > TKL protein kinase superfamily > protein kinase (L-lectin) (52):
- LOC117835558 (probable L-type lectin-domain containing receptor kinase S.5)
- LOC117835614 (L-type lectin-domain containing receptor kinase SIT2)
- LOC117835617 (L-type lectin-domain containing receptor kinase SIT2)
- LOC117835765 (L-type lectin-domain containing receptor kinase SIT2)
- LOC117837329 (L-type lectin-domain containing receptor kinase SIT2)
- LOC117837700 (L-type lectin-domain containing receptor kinase SIT2)
- LOC117837956 (L-type lectin-domain containing receptor kinase S.4)
- LOC117839365 (L-type lectin-domain containing receptor kinase SIT2)
- LOC117839368 (L-type lectin-domain containing receptor kinase SIT2)
- LOC117840770 (L-type lectin-domain containing receptor kinase SIT2)
- LOC117841667 (L-type lectin-domain containing receptor kinase SIT2)
- LOC117841952 (L-type lectin-domain containing receptor kinase SIT2)
- LOC117842294 (L-type lectin-domain containing receptor kinase SIT2-like)
- LOC117842657 (L-type lectin-domain containing receptor kinase S.7)
- LOC117843005 (L-type lectin-domain containing receptor kinase SIT2)
- LOC117843095 (L-type lectin-domain containing receptor kinase SIT2)
- LOC117844947 (L-type lectin-domain containing receptor kinase SIT2)
- LOC117845623 (L-type lectin-domain containing receptor kinase SIT1)
- LOC117846244 (L-type lectin-domain containing receptor kinase IX.1)
- LOC117846505 (L-type lectin-domain containing receptor kinase SIT2)
- LOC117846506 (L-type lectin-domain containing receptor kinase SIT2)
- LOC117847511 (L-type lectin-domain containing receptor kinase IX.1)
- LOC117847526 (L-type lectin-domain containing receptor kinase SIT2)
- LOC117847621 (L-type lectin-domain containing receptor kinase S.4)
- LOC117848905 (L-type lectin-domain containing receptor kinase VIII.2)
- LOC117849341 (L-type lectin-domain containing receptor kinase IX.1)
- LOC117850494 (L-type lectin-domain containing receptor kinase IX.1)
- LOC117851261 (probable L-type lectin-domain containing receptor kinase S.7)
- LOC117851569 (L-type lectin-domain containing receptor kinase SIT2)
- LOC117851807 (L-type lectin-domain containing receptor kinase SIT2)
- LOC117851808 (L-type lectin-domain containing receptor kinase SIT2)
- LOC117854596 (L-type lectin-domain containing receptor kinase IX.1)
- LOC117857516 (L-type lectin-domain containing receptor kinase SIT1)
- LOC117859925 (probable L-type lectin-domain containing receptor kinase S.5)
- LOC117861264 (probable L-type lectin-domain containing receptor kinase S.5)
- LOC117863029 (probable L-type lectin-domain containing receptor kinase S.5)
- LOC117863362 (L-type lectin-domain containing receptor kinase SIT2)
- LOC117863363 (L-type lectin-domain containing receptor kinase SIT2)
- LOC117863797 (L-type lectin-domain containing receptor kinase SIT2)
- LOC117864296 (probable L-type lectin-domain containing receptor kinase S.5)
- LOC117864363 (L-type lectin-domain containing receptor kinase IX.1)
- LOC140221529 (L-type lectin-domain containing receptor kinase SIT2-like)
- LOC140222024 (L-type lectin-domain containing receptor kinase SIT2-like)
- LOC140222025 (L-type lectin-domain containing receptor kinase SIT2-like)
- Sevir.2G030000
- Sevir.2G030300
- Sevir.2G376300
- Sevir.2G376400
- Sevir.2G376500
- Sevir.3G081666
- Sevir.4G186900
- Sevir.9G466732

Protein modification > phosphorylation > TKL protein kinase superfamily > protein kinase (LRR-II) (13):
- LOC117860829 (LRR receptor kinase BAK1)
- Sevir.3G281900
- LOC117836455 (LRR receptor kinase SERL2)
- LOC117864462 (LRR receptor kinase SERK2)
- LOC117862095 (probable LRR receptor-like serine/threonine-protein kinase At2g23950)
- LOC117833064 (LRR receptor kinase SERK2)
- LOC117858620 (LRR receptor kinase SERK2)
- LOC117838168 (LRR receptor kinase SERK2)
- LOC117857396 (protein NSP-INTERACTING KINASE 3)
- LOC117852542 (LRR receptor kinase SERL2)
- LOC117852362 (probable LRR receptor-like serine/threonine-protein kinase At5g45780)
- LOC117848981 (protein NSP-INTERACTING KINASE 3)
- LOC117858673 (LRR receptor kinase BAK1)

Protein modification > phosphorylation > TKL protein kinase superfamily > protein kinase (LRK10-1-like) (5):
- LOC117854989 (LEAF RUST 10 DISEASE-RESISTANCE LOCUS RECEPTOR-LIKE PROTEIN KINASE-like 1.2)
- LOC117847425 (LEAF RUST 10 DISEASE-RESISTANCE LOCUS RECEPTOR-LIKE PROTEIN KINASE-like 1.2)
- LOC117857319 (LEAF RUST 10 DISEASE-RESISTANCE LOCUS RECEPTOR-LIKE PROTEIN KINASE-like 1.2)
- LOC117857131 (LEAF RUST 10 DISEASE-RESISTANCE LOCUS RECEPTOR-LIKE PROTEIN KINASE-like 1.2)
- LOC117839384 (LEAF RUST 10 DISEASE-RESISTANCE LOCUS RECEPTOR-LIKE PROTEIN KINASE-like 1.5)

Protein modification > phosphorylation > TKL protein kinase superfamily > protein kinase (LysM) (10):
- LOC117866560 (protein LYK5)
- LOC117851853 (chitin elicitor receptor kinase 1)
- Sevir.2G280401
- LOC117861041 (protein LYK5)
- LOC117866999 (serine/threonine receptor-like kinase NFP)
- Sevir.6G234632
- LOC117857754 (lysM domain receptor-like kinase 3)
- LOC117857964 (lysM domain receptor-like kinase 3)
- LOC117839675 (serine/threonine receptor-like kinase NFP)
- LOC117856946 (lysM domain receptor-like kinase 3)

Protein modification > phosphorylation > TKL protein kinase superfamily > protein kinase (PERK) (12):
LOC117835563, LOC117835784, LOC117846853, LOC117848392, LOC117848750, LOC117851835, LOC117853216, LOC117855808, LOC117855932, LOC117857232, LOC117858121, LOC117858578

Protein modification > phosphorylation > TKL protein kinase superfamily > protein kinase (RKF3) (3):
LOC117850340 LOC117854843 LOC117857902

Protein modification > phosphorylation > TKL protein kinase superfamily > G-Lectin protein kinase families (75):
LOC117835249, LOC117836379, LOC117836623, LOC117836859, LOC117840161, LOC117840301, LOC117840819, LOC117842548, LOC117842549, LOC117843165, LOC117843284, LOC117844123, LOC117844369, LOC117844430, LOC117844613, LOC117844614, LOC117844935, LOC117844937, LOC117846852, LOC117847480, LOC117847839, LOC117850290, LOC117850324, LOC117850347, LOC117850689
